KBase model GCF_000195915.1: Fatty Acid Degradation
Organism: Thermoplasma acidophilum DSM 1728
6 reactions and 12 genes.
The model file names no subsystems; reactions are grouped by the subsystem or pathway that their identifiers have in BiGG, VMH, KEGG or MetaCyc, so a group may be only a fragment of its pathway.

1. (S)-3-Hydroxybutanoyl-CoA:NAD+ oxidoreductase, EC 1.1.1.211, 1.1.1.35
   NAD + (S)-3-Hydroxybutyryl-CoA ⇌ NADH + H+ + Acetoacetyl-CoA  (cytosol)
   Genes: TA_RS04890 and TA_RS01505 and TA_RS02480

2. Acetyl-CoA:acetyl-CoA C-acetyltransferase, EC 2.3.1.9
   2 Acetyl-CoA ⇌ CoA + Acetoacetyl-CoA  (cytosol)
   Genes: (TA_RS03000 and TA_RS07540 and TA_RS01530) or (TA_RS01815 and TA_RS00155 and TA_RS03000 and TA_RS01530)

3. (S)-3-Hydroxybutanoyl-CoA hydro-lyase, EC 4.2.1.-, 4.2.1.17, 4.2.1.55
   (S)-3-Hydroxybutyryl-CoA ⇌ H2O + Crotonyl-CoA  (cytosol)
   Genes: TA_RS00605 and TA_RS00315 and TA_RS02295

4. Butanoyl-CoA:oxygen 2-oxidoreductase, EC 1.3.3.6, 1.3.8.1, 1.3.99.-
   Crotonyl-CoA + FADH2 → FAD + H+ + Butyryl-CoA  (cytosol)
   Genes: TA_RS01170

5. Fatty acid oxidation (double bond on odd num. carbon), peroxisomal
   8 NADH + 9 Acetyl-CoA + 7 H2O2 + 9 H+ → 8 H2O + 8 NAD + 7 O2 + 8 CoA + Octadecenoyl-CoA  (cytosol)

6. Fatty acid oxidation (double bond on odd num. carbon), peroxisomal
   6 NADH + 7 Acetyl-CoA + 5 H2O2 + 7 H+ → 6 H2O + 6 NAD + 5 O2 + 6 CoA + Tetradecenoyl-CoA  (cytosol)

Genes: TA_RS04890, TA_RS01505, TA_RS02480, TA_RS03000, TA_RS07540, TA_RS01530, TA_RS01815, TA_RS00155, TA_RS01170, TA_RS00605, TA_RS00315, TA_RS02295